Organism: Lujinxingia vulgaris. Proteins placed by automatic annotation (unreviewed entries).

Other members. Genes: FRC98_14700 (A0A5C6X475)

Pathway: purine nucleoside salvage (purine metabolism) in Lujinxingia vulgaris.
